# RNA biosynthesis > transcriptional regulation > MYB  transcription factor superfamily > transcription factor (REVEILLE)

Organism: Carica papaya
Source: MapMan bin assignment (PLAZA 5.0)

Genes assigned to this bin (6):
- Cpa.g.sc7.134
- Cpa.g.sc178.22
- Cpa.g.sc184.27
- Cpa.g.sc114.57
- Cpa.g.sc107.115
- Cpa.g.sc1055.1

Identifier: 15.5.2.4
Parent bin: RNA biosynthesis > transcriptional regulation > MYB  transcription factor superfamily
